Glycine biosynthesis in Aquariibacter albus

Class: Amino-acid biosynthesis. Proteins placed by automatic annotation (unreviewed entries).

Sub-pathway: glycine from L-serine
Step 1 of 1: glycine hydroxymethyltransferase (EC 2.1.2.1). Genes: glyA (H4F90_06655, A0A839HJB8)
  (6R)-5,10-methylene-5,6,7,8-tetrahydrofolate + glycine + H2O = (6S)-5,6,7,8-tetrahydrofolate + L-serine [RHEA:15481]
